HIPK2 in kidney fibrosis
Organism: Bos taurus. WikiPathways WP4751.
This pathway was inferred from Homo sapiens pathway WP4751.gpml (WP4751_r141967) with a 100.0% conversion rate.
Classified as: renal fibrosis; kidney disease pathway

This pathway shows the activation of multiple signaling pathways involved in kidney fibrosis, starting from an insult like HIV infection or oxidative stress, through the suppression of SIAH1 and increased expression of HIPK2.
This pathway was adapted from Figure 6i of Jin et. al..

Interactions:
- HIV infection -| SIAH1
- SIAH1 -| HIPK2
- HIPK2 stimulates [Wnt / B-catenin signaling]
- HIPK2 stimulates [Notch signaling]
- HIPK2 stimulates [TGF-B signaling]
- HIPK2 stimulates [p53 pathway]
- HIPK2 stimulates [NF-kB signaling]
- [Wnt / B-catenin signaling] stimulates Epithelial-mesenchymal transition markers
- Epithelial-mesenchymal transition markers -> KIDNEY FIBROSIS (dashed line)
- [Notch signaling] stimulates Epithelial-mesenchymal transition markers
- [TGF-B signaling] stimulates Epithelial-mesenchymal transition markers
- [TGF-B signaling] stimulates Apoptosis
- Apoptosis -> KIDNEY FIBROSIS (dashed line)
- [p53 pathway] stimulates Apoptosis
- [NF-kB signaling] stimulates Inflammation
- Inflammation -> KIDNEY FIBROSIS (dashed line)
- ROS DNA damage -| SIAH1

Genes and proteins (2): SIAH1, HIPK2

Linked pathways: Notch signaling; Wnt / B-catenin signaling; TGF-B signaling; p53 pathway; NF-kB signaling
References:
- Jin Y et al. (2012) A systems approach identifies HIPK2 as a key regulator of kidney fibrosis. Nat Med. PMID 22406746